A KEGG organism pathway
Organism: Burkholderia arboris (Prokaryotes > Bacteria > Betaproteobacteria > Burkholderia)
The steps and any description are KEGG's general ones. This genome's genes are matched to them by orthology.

[Reaction sequence 1 (genes listed for only part of it)]
(1) Geranylgeranyl diphosphate => Prephytoene diphosphate. 2 Geranylgeranyl diphosphate <=> Diphosphate + Prephytoene diphosphate (R02065, EC 2.5.1.32). Catalysed by 15-cis-phytoene synthase: hpnD (NLX30_11335).
(2) Prephytoene diphosphate => 15-cis-Phytoene. Prephytoene diphosphate <=> Diphosphate + 15-cis-Phytoene (R04218, EC 2.5.1.32). Catalysed by 15-cis-phytoene synthase: hpnD.
(3) 15-cis-Phytoene => 15,9'-dicis-Phytofluene. Reaction R09653. No gene is listed for this step.
(4) 15,9'-dicis-Phytofluene => 9,15,9'-tricis-zeta-Carotene. Reaction R09654. No gene is listed for this step.
(5) 9,15,9'-tricis-zeta-Carotene => 9,9'-dicis-zeta-Carotene. Reaction R09655. No gene is listed for this step.
(6) 9,9'-dicis-zeta-Carotene => 7,9,9'-tricis-Neurosporene. Reaction R09656. No gene is listed for this step.
(7) 7,9,9'-tricis-Neurosporene => 7,9,7',9'-tetracis-Lycopene. Reaction R09658. No gene is listed for this step.
(8) 7,9,7',9'-tetracis-Lycopene => Lycopene. Reaction R07512. No gene is listed for this step.
(9) From the product of step 2: 15-cis-Phytoene => all-trans-Phytofluene. 15-cis-Phytoene + Acceptor <=> all-trans-Phytofluene + Reduced acceptor (R09692, EC 1.3.99.28, 1.3.99.29, 1.3.99.31). Catalysed by phytoene desaturase: NLX30_20295.
(10) all-trans-Phytofluene => all-trans-zeta-Carotene. all-trans-Phytofluene + Acceptor <=> all-trans-zeta-Carotene + Reduced acceptor (R04787, EC 1.3.99.28, 1.3.99.29, 1.3.99.31). Catalysed by phytoene desaturase: NLX30_20295.
(11) all-trans-zeta-Carotene => all-trans-Neurosporene. all-trans-zeta-Carotene + Reduced acceptor + Oxygen <=> all-trans-Neurosporene + 2 H2O + Acceptor (R04798, EC 1.3.99.26, 1.3.99.28, 1.3.99.31). Catalysed by phytoene desaturase: NLX30_20295.
(12) all-trans-Neurosporene => Lycopene. all-trans-Neurosporene + Reduced acceptor + Oxygen <=> Lycopene + Acceptor + 2 H2O (R04800, EC 1.3.99.26, 1.3.99.31). Catalysed by phytoene desaturase: NLX30_20295.

[Further reactions]
Prephytoene diphosphate => 15-cis-Phytoene. Prephytoene diphosphate <=> all-trans-Phytoene + Diphosphate (R07270, EC 2.5.1.32). Catalysed by 15-cis-phytoene synthase: hpnD.

The pathway described above: Carotenoid biosynthesis - Burkholderia arboris
KEGG pathway bari00906
Class: Metabolism > Metabolism of terpenoids and polyketides

[Modules complete in this genome]
Lycopene biosynthesis, geranylgeranyl-PP => lycopene (M00097)
